MapMan bin: Carbohydrate metabolism > oxidative pentose phosphate pathway > non-oxidative phase > ribulose-phosphate 3-epimerase
Species: Fragaria vesca
Database: MapMan bin assignment (PLAZA 5.0)
Identifier: 3.9.2.2
Parent bin: Carbohydrate metabolism > oxidative pentose phosphate pathway > non-oxidative phase

Genes assigned to this bin (1):
- FvH4_6g53180
